Pathway: Sulfur metabolism - Actinomadura sp. WMMB 499
KEGG pathway actw00920
Organism: Actinomadura sp. WMMB 499 (Prokaryotes > Bacteria > Actinomycetota > Actinomadura)
Genes are placed on KEGG's reference pathway by orthology. The organism may not use every step.
Class: Metabolism > Energy metabolism

Reactions
Sulfate <=> Adenylyl sulfate. ATP + Sulfate <=> Diphosphate + Adenylyl sulfate (R00529, EC 2.7.7.4). Catalysed by sulfate adenylyltransferase subunit 1: F7P10_29900; sulfate adenylyltransferase: cysC (F7P10_29980).
3'-Phosphoadenylyl sulfate => Sulfite. Thioredoxin + 3'-Phosphoadenylyl sulfate <=> Thioredoxin disulfide + Sulfite + Adenosine 3',5'-bisphosphate (R02021, EC 1.8.4.8). Catalysed by phosphoadenosine phosphosulfate reductase: F7P10_05320.
O-Acetyl-L-serine + Hydrogen sulfide => L-Cysteine. O-Acetyl-L-serine + Hydrogen sulfide <=> L-Cysteine + Acetate (R00897, EC 2.5.1.47). Catalysed by cysteine synthase: F7P10_27705.
3'-Phosphoadenylyl sulfate => Adenylyl sulfate. 3'-Phosphoadenylyl sulfate + H2O <=> Adenylyl sulfate + Orthophosphate (R00508, EC 3.1.3.7). Catalysed by 3'(2'), 5'-bisphosphate nucleotidase: F7P10_29890; bifunctional oligoribonuclease and PAP phosphatase NrnA: F7P10_34920.
O-Succinyl-L-homoserine + Hydrogen sulfide => Succinate + L-Homocysteine. O-Succinyl-L-homoserine + Hydrogen sulfide <=> L-Homocysteine + Succinate (R01288, EC 2.5.1.48). Catalysed by cystathionine gamma-synthase: F7P10_27845, F7P10_30120.
Thiosulfate => Sulfite. Thiosulfate + Cyanide ion <=> Sulfite + Thiocyanate (R01931, EC 2.8.1.1). Catalysed by thiosulfate/3-mercaptopyruvate sulfurtransferase: F7P10_07170, F7P10_14170.
Alkanesulfonate => Sulfite. Alkanesulfonate + Reduced FMN + Oxygen <=> Aldehyde + FMN + Sulfite + H2O (R07210, EC 1.14.14.5). Catalysed by FMN reductase: F7P10_03485, F7P10_09695.
Methanesulfonic acid => Sulfite. Methanesulfonic acid + Reduced FMN + Oxygen <=> FMN + Sulfite + H2O + Formaldehyde (R10206, EC 1.14.14.34, 1.14.14.5). Catalysed by FMN reductase: F7P10_03485, F7P10_09695.

Other genes on the map
F7P10_06130: ABC transporter ATP-binding protein [K15555; EC 7.6.2.14]
